GMP biosynthesis in Acinetobacter celticus

Class: Purine metabolism. Proteins placed by automatic annotation (unreviewed entries).

Sub-pathway: GMP from XMP (L-Gln route)
Step 1 of 1: GMP synthase (glutamine-hydrolyzing) (EC 6.3.5.2). Genes: guaA (BBP83_02600, A0A1C3D1G8)
  XMP + L-glutamine + ATP + H2O = GMP + L-glutamate + AMP + diphosphate + 2 H(+) [RHEA:11680]
